EMBL GEMs Salinispora arenicola CNS 205: genome-scale metabolic model of Salinispora arenicola CNS 205
Built automatically with CarveMe from the RefSeq genome (Machado et al. 2018, PMID 30192979).

The model has 1493 reactions, 1079 metabolites and 853 genes. Metabolites by compartment: cytosol 813, periplasm 135, extracellular space 131.
The model file names no subsystems; reactions are grouped by the subsystem or pathway that their identifiers have in BiGG, VMH, KEGG or MetaCyc, so a group may be only a fragment of its pathway.

Subsystems (reactions, genes):
- Exchange and demand reactions: 136, 0
- Cofactor and Prosthetic Group Biosynthesis: 124, 109
- Cell Envelope Biosynthesis: 111, 66
- Transport, Inner Membrane: 104, 43
- Nucleotide Salvage Pathway: 98, 66
- Glycerophospholipid metabolism: 95, 17
- Alternate Carbon Metabolism: 85, 83
- Transport: 60, 46
- Membrane Lipid Metabolism: 51, 33
- Transport, Outer Membrane Porin: 37, 1
- Arginine and proline metabolism: 29, 33
- Transport, extracellular: 29, 24
- Purine and Pyrimidine Biosynthesis: 22, 29
- Inorganic Ion Transport and Metabolism: 22, 16
- Tyrosine, Tryptophan, and Phenylalanine Metabolism: 21, 25
- Reactions with no subsystem: 21, 13
- Methionine Metabolism: 20, 13
- Glycolysis / Gluconeogenesis: 20, 24
- Valine, leucine, and isoleucine metabolism: 19, 20
- Oxidative Phosphorylation: 17, 31
- Histidine metabolism: 16, 19
- Folate Metabolism: 14, 14
- Threonine and Lysine Metabolism: 13, 21
- Murein Recycling: 12, 4
- Vitamins and Cofactor Biosynthesis: 11, 10
- Pyruvate metabolism: 10, 11
- Membrane Metabolism: 10, 5
- Glycine and Serine Metabolism: 10, 16
- Pentose phosphate pathway: 10, 12
- Citric Acid Cycle: 9, 13
- Carbohydrates and related molecules: 8, 4
- Cysteine Metabolism: 8, 15
- Amino acids and related molecules: 8, 7
- Transport, Outer Membrane: 7, 1
- Aromatic Compounds Degradation, B Ketoadipate pathway: 7, 3
- Nitrogen metabolism: 7, 4
- PHAs Metabolism: 6, 1
- Alanine and Aspartate Metabolism: 6, 9
- Redox Metabolism: 6, 10
- Lysine metabolism: 6, 6
- Fatty Acid Metabolism: 6, 3
- Fatty acid activation: 6, 8
- Anaplerotic Reactions: 6, 7
- 4 hydroxyphenylacetate catabolism: 5, 3
- Aromatic Compounds Degradation, Toluene Pathway: 5, 3
- Lipids: 5, 6
- Sulfur metabolism: 5, 4
- Aromatic Compound degradation: 5, 3
- Central Metabolism: 5, 9
- Glutamate metabolism: 5, 6
- Tyrosine metabolism: 4, 2
- TCA cycle: 4, 7
- Amino Acid Metabolism: 4, 6
- Methylglyoxal Metabolism: 4, 3
- Polyprenyl Metabolism: 4, 1
- Valine, leucine and isoleucine degradation: 4, 3
- Putative Transporters: 4, 2
- Glycine, serine, alanine, and threonine metabolism: 4, 4
- Glyoxylate Metabolism: 4, 3
- Fatty Acid Degradation: 3, 9
- Propanoate metabolism: 3, 8
- Butanoate metabolism: 3, 3
- Lysine biosynthesis: 3, 3
- Glycine, serine and threonine metabolism: 3, 4
- Starch and sucrose metabolism: 3, 3
- Pyrimidine metabolism: 3, 2
- Fructose and mannose metabolism: 3, 2
- Murein Biosynthesis: 3, 6
- Nucleotide Metabolism: 2, 2
- Nucleotides: 2, 3
- Purine synthesis: 2, 1
- Glycerolipid metabolism: 2, 5
- Secondary transporters: 2, 0
- Riboflavin metabolism: 2, 4
- Energy Metabolism: 2, 0
- Galactose metabolism: 2, 0
- Glucan Metabolism: 2, 2
- Glyoxylate and dicarboxylate metabolism: 2, 4
- Channel-type facilitator: 2, 6
- Laminarine Metabolism: 2, 2
- Membrane bioenergetics: 2, 4
- NAD Metabolism: 2, 1
- Biomass and maintenance functions: 2, 4
- Gluconeogenesis: 2, 4
- Xylan Metabolism: 2, 1
- Benzoate degradation: 1, 3
- Urea cycle and metabolism of amino groups: 1, 1
- Aminosugars metabolism: 1, 1
- Carbohydrate Metabolism: 1, 0
- Thiamine metabolism: 1, 1
- Coenzymes and prosthetic groups: 1, 1
- IMP Biosynthesis: 1, 3
- Ubiquinone Biosynthesis: 1, 1
- Cellulose Metabolism: 1, 0
- Other Amino Acid Metabolism: 1, 2
- Alternate Carbon and Nitrogen source, Amines and Polyamines Metabolism: 1, 1
- Folate biosynthesis: 1, 0
- UTP/CTP de novo Synthesis: 1, 1
- Iron uptake and metabolism: 1, 0
- Respiratory chain: 1, 2
- Glycolysis: 1, 0
- One carbon pool by folate: 1, 1
- Photosynthesis: 1, 1
- Inositol phosphate metabolism: 1, 1
- 1 2 Propanediol Catabolism: 1, 1
- Inositol Metabolism: 1, 1
- Nicotinate and nicotinamide metabolism: 1, 1
- Purine metabolism: 1, 1
- Other: 1, 0
- Photorespiration/Glyoxylate Degredation: 1, 0
- Aromatic Acid Breakdown: 1, 1
- Respiration: 1, 1
- CoA Biosynthesis: 1, 1
- Vitamin B6 metabolism: 1, 1
- Pyridoxine Metabolism: 1, 1
- Cofactor Metabolism: 1, 1
- Oxidoreduction of electron transfer metabolites: 1, 1
- Phosphate and sulfur: 1, 0
- Lipopolysaccharide biosynthesis: 1, 1
- Cofactor and Prosthetic Group Metabolism: 1, 2
- ATP-driven transport: 1, 5
- Tryptophan metabolism: 1, 3
- Nucleotides and nucleic acids: 1, 0

Biomass reaction Biomass reaction: 0.000215957 10-Formyltetrahydrofolate + 0.497466 L-Alanine + 0.000215957 S-Adenosyl-L-methionine + 0.286451 L-Arginine + 0.233442 L-Asparagine + 0.233442 L-Aspartate + 52.4155 ATP + 0.00504062 Calcium + 0.00504062 Chloride + 0.000557809 Coenzyme A + 9.68419e-05 Co2+ + 0.129292 CTP + 0.000686609 Cu2+ + 0.0886878 L-Cysteine + 0.0253397 DATP + 0.0261638 DCTP + 0.0261638 DGTP + 0.0253397 DTTP + 0.000215957 Flavin adenine dinucleotide oxidized + 0.00650293 Fe2+ + 0.00756142 Fe3+ + 0.254849 L-Glutamine + 0.254849 L-Glutamate + 0.59329 Glycine + 0.208303 GTP + 47.0666 H2O + 0.0917461 L-Histidine + 0.281354 L-Isoleucine + 0.189029 Potassium + 0.436303 L-Leucine + 0.332324 L-Lysine + 0.148832 L-Methionine + 0.00840103 Magnesium + 0.000215957 5,10-Methylenetetrahydrofolate + 0.000669178 Mn2+ + 9.68419e-05 Menaquinol 8 + 0.00177318 Nicotinamide adenine dinucleotide + 0.000432883 Nicotinamide adenine dinucleotide phosphate + 0.179414 L-Phenylalanine + 0.214074 L-Proline + 0.000215957 Pyridoxal 5'-phosphate + 0.000215957 Riboflavin + 0.208977 L-Serine + 0.004201 Sulfate + 0.000215957 5,6,7,8-Tetrahydrofolate + 0.000215957 Thiamine diphosphate + 0.245675 L-Threonine + 0.0550478 L-Tryptophan + 0.133541 L-Tyrosine + 0.0968419 Undecaprenyl-diphospho-N-acetylmuramoyl-(N-acetylglucosamine)-L-ala-D-glu-meso-2,6-diaminopimeloyl-D-ala-D-ala + 0.139553 UTP + 0.409798 L-Valine + 0.000330231 Zinc => 52.2462 ADP + 52.2462 H+ + 52.242 Phosphate + 0.749462 Diphosphate